Coxiella burnetii 14160-002

Carbohydrate-active enzymes of this genome, by CAZy family (locus or protein name [GenBank protein]).
Taxonomy ID: 777
Lineage: cellular organisms; Bacteria; Pseudomonadati; Pseudomonadota; Gammaproteobacteria; Legionellales; Coxiellaceae; Coxiella
Glycoside Hydrolases (GH) in 12 proteins; GlycosylTransferases (GT) in 18 proteins; Carbohydrate Esterases (CE) in 1 proteins; Carbohydrate-Binding Modules (CBM) in 2 proteins

GH3
  AYM11_06655 [ATN72804.1]
GH18
  AYM11_01570 [ATN71936.1]
  AYM11_08590 [ATN73120.1]
GH24
  AYM11_08130 [ATN73050.1]
GH65
  AYM11_07750 (fragment) [ATN72991.1]
  AYM11_07755 (fragment) [ATN72992.1]
GH103
  AYM11_07570 [ATN72965.1]
  AYM11_09235 [ATN73230.1]
GHnc
  AYM11_03365 (fragment) [ATN72250.1]
  AYM11_01665 [ATN71953.1]
  AYM11_09495 [ATN73274.1]
  AYM11_07910 [ATN73018.1]
GT2
  AYM11_06455 [ATN72767.1]
  AYM11_06435 [ATN72764.1]
  AYM11_08270 [ATN73067.1]
  AYM11_09100 [ATN73206.1]
  AYM11_03515 [ATN72277.1]
GT4
  AYM11_07175 [ATN72892.1]
  AYM11_07165 [ATN72890.1]
  AYM11_07150 [ATN72887.1]
  AYM11_07155 [ATN72888.1]
GT9
  AYM11_01365 [ATN71902.1]
  AYM11_03495 [ATN72273.1]
GT19
  AYM11_06080 [ATN72707.1]
GT28
  AYM11_00715 (MurG) [ATN71786.1]
GT30
  AYM11_01070 [ATN73439.1]
GT51
  AYM11_02345 [ATN72073.1]
GT119
  AYM11_00730 [ATN71789.1]
  AYM11_09230 [ATN73229.1]
GT121
  AYM11_03505 [ATN72275.1]
CE11
  AYM11_00680 [ATN71780.1]
CBM50
  AYM11_03450 [ATN72265.1]
CBM50+CBM50+CBM50
  AYM11_10180 [ATN73523.1]